Activation of pre-replication complex

Organism: Setaria viridis
Source: Plant Reactome R-SVI-9645850

Inferred computationally, by protein orthology, from the curated rice pathway; names of forms and residue numbers follow that pathway's proteins.

Parent pathway: G1/S transition

Steps in order:

Step 1: Association of TOPBP1 with CDC45
Inputs: Homologues of CDC45 + TOPBP1
Outputs: TOPBP1:CDC45
Location: nucleoplasm
Where:
  Homologues of CDC45 = any of LOC117862651, LOC117866277
  TOPBP1 = any of LOC117838795, LOC117833523
  TOPBP1:CDC45 = complex of Homologues of CDC45, TOPBP1
Leads to: step 2

Step 2: Recruitment of CDC45
Inputs: MCM10:active pre-RC + TOPBP1:CDC45 [nucleoplasm]
Outputs: MCM10:active pre-RC:CDC45:TOPBP1 [nucleoplasm]
Where:
  MCM10:active pre-RC = complex of MCM2-7, origin of replication, LOC117845074, ORC1-6
  MCM2-7 = complex of LOC117833539, LOC117848716, LOC117858658, LOC117841401, LOC117850493, LOC117849665
  ORC1-6 = complex of LOC117853058, SEVIR_9G519400v2, LOC117840877, LOC117858819, LOC117835353, LOC117843468
  MCM10:active pre-RC:CDC45:TOPBP1 = complex of TOPBP1:CDC45, MCM10:active pre-RC
Leads to: step 3

Step 3: Association of RPA proteins with Pre-RC at origin
Inputs: MCM10:active pre-RC:CDC45:TOPBP1 + RPA-B + RPA-C
Outputs: MCM10:active pre-RC:CDC45:TOPBP1:RPA-BC
Location: nucleoplasm
Where:
  RPA-B = complex of LOC117835137, Homologues of RPA2A, LOC117854839
  Homologues of RPA2A = any of LOC117841675, LOC117865515
  RPA-C = complex of LOC117854839, LOC117835756, Ghost homologue of RPA2C
  MCM10:active pre-RC:CDC45:TOPBP1:RPA-BC = complex of MCM10:active pre-RC:CDC45:TOPBP1, RPA-B, RPA-C
Leads to: step 5, step 4

Step 4: Binding of DNA polymerase epsilon at origin
Inputs: origin of replication + POLE
Outputs: POLE:origin complex
Location: nucleoplasm
Activated by: MCM10:active pre-RC:CDC45:TOPBP1:RPA-BC
Where:
  POLE = complex of Ghost homologue of POLE1, LOC117859634
  POLE:origin complex = complex of POLE, origin of replication
Leads to: step 5

Step 5: Binding of DNA polymerase alpha:primase at origin
Inputs: DNA polymerase alpha:primase + POLE:origin complex
Outputs: DNA polymerase alpha:primase:POLE:origin complex
Location: nucleoplasm
Where:
  DNA polymerase alpha:primase = complex of LOC117857704, LOC117850652, LOC117865817, Ghost homologue of POLA4
  DNA polymerase alpha:primase:POLE:origin complex = complex of LOC117857704, LOC117850652, LOC117865817, Ghost homologue of POLA4, 2 Ghost homologue of POLE1, Ghost homologue of POLE2, LOC117859634, origin of replication
Leads on, in another pathway, to: Synthesis of 6-10 nucelotide RNA primer at origin (in DNA replication Initiation)

Step 6: Displacement of CDC6 from pre-replication complex
Inputs: Pre-RC
Outputs: Origin:ORC:MCM2-7 + Homologues of CDC6
Location: nucleoplasm
Where:
  Pre-RC = complex of 2 MCM2-7, ORC1-6, Homologues of CDC6
  Homologues of CDC6 = any of SEVIR_5G117800v2, LOC117855060
  Origin:ORC:MCM2-7 = complex of 2 MCM2-7, Origin of replication:ORC1-6
  Origin of replication:ORC1-6 = complex of ORC1-6, origin of replication
Follows, from another pathway: Loading of MCM2-7 (in Assembly of pre-replication complex)
Leads to: step 7

Step 7: Association of MCM10 with pre-replication complex
Inputs: Origin:ORC:MCM2-7 [nucleoplasm] + LOC117845074 [nucleoplasm]
Outputs: MCM10:active pre-RC

Participating genes (28): LOC117833523, LOC117833539, LOC117835137, LOC117835353, LOC117835756, LOC117838795, LOC117840877, LOC117841401, LOC117841675, LOC117843468, LOC117845074, LOC117848716, LOC117849665, LOC117850493, LOC117850652, LOC117853058, LOC117854839, LOC117855060, LOC117857704, LOC117858658, LOC117858819, LOC117859634, LOC117862651, LOC117865515, LOC117865817, LOC117866277, SEVIR_5G117800v2, SEVIR_9G519400v2